L-tryptophan biosynthesis in Zizania palustris

Class: Amino-acid biosynthesis. Proteins placed by automatic annotation (unreviewed entries).

Sub-pathway: L-tryptophan from chorismate
Step 5 of 5: tryptophan synthase (EC 4.2.1.20). Genes: GUJ93_ZPchr0008g12535 (A0A8J5QY65), GUJ93_ZPchr0010g8637 (A0A8J5WA66)
  (1S,2R)-1-C-(indol-3-yl)glycerol 3-phosphate + L-serine = D-glyceraldehyde 3-phosphate + L-tryptophan + H2O [RHEA:10532]
